EMBL GEMs Geobacter daltonii FRC 32: Arginine and proline metabolism
Organism: Geobacter daltonii FRC 32
25 reactions and 22 genes.
The model file names no subsystems; reactions are grouped by the subsystem or pathway that their identifiers have in BiGG, VMH, KEGG or MetaCyc, so a group may be only a fragment of its pathway.

1. Acetylornithine deacetylase (ACODA), EC 3.5.1.16
   N2-Acetyl-L-ornithine + H2O -> Acetate + Ornithine  (cytosol)
   Genes: WP_012648837.1

2. Ornithine carbamoyltransferase (OCBT), EC 2.1.3.3
   Carbamoyl phosphate + Ornithine <-> L-Citrulline + H+ + Phosphate  (cytosol)
   Genes: WP_012646212.1

3. Argininosuccinate synthase (ARGSS), EC 6.3.4.5
   L-Aspartate + ATP + L-Citrulline -> AMP + N(omega)-(L-Arginino)succinate + H+ + Diphosphate  (cytosol)
   Genes: WP_012646213.1

4. Argininosuccinate lyase (ARGSL), EC 4.3.2.1
   N(omega)-(L-Arginino)succinate <-> L-Arginine + Fumarate  (cytosol)
   Genes: WP_012646216.1

5. Arginine decarboxylase (ARGDC), EC 4.1.1.19
   L-Arginine + H+ -> Agmatine + CO2  (cytosol)
   Genes: WP_012646765.1

6. Adenosylmethionine decarboxylase (ADMDC), EC 4.1.1.50
   S-Adenosyl-L-methionine + H+ -> S-Adenosylmethioninamine + CO2  (cytosol)

7. Spermidine synthase (SPMS), EC 2.5.1.16
   S-Adenosylmethioninamine + Putrescine -> 5-Methylthioadenosine + H+ + Spermidine  (cytosol)
   Genes: WP_012645165.1

8. 5  methylthioadenosine phosphorylase (MTAP), EC 2.4.2.28
   5-Methylthioadenosine + Phosphate -> Adenine + 5-Methylthio-5-deoxy-D-ribose 1-phosphate  (cytosol)
   Genes: WP_012648613.1

9. 5-methylthioribose-1-phosphate isomerase (MTRI), EC 5.3.1.23
   5-Methylthio-5-deoxy-D-ribose 1-phosphate <-> 5-Methylthio-5-deoxy-D-ribulose 1-phosphate  (cytosol)
   Genes: WP_012645481.1

10. 5-Methylthio-5-deoxy-D-ribulose 1-phosphate dehydratase (MDRPD), EC 4.2.1.109
   5-Methylthio-5-deoxy-D-ribulose 1-phosphate -> H2O + 2,3-diketo-5-methylthio-1-phosphopentane  (cytosol)

11. 2 3 diketo 5 methylthio 1 phosphopentane degradation reaction (DKMPPD2)
   3 H2O + 2,3-diketo-5-methylthio-1-phosphopentane -> Formate + 6 H+ + Phosphate + 2-keto-4-methylthiobutyrate  (cytosol)

12. 2-keto-4-methylthiobutyrate transamination (UNK3), EC 2.6.1.5, 2.6.1.57
   L-Glutamate + 2-keto-4-methylthiobutyrate -> 2-Oxoglutarate + L-Methionine  (cytosol)
   Genes: WP_012648105.1

13. Acetylornithine transaminase (ACOTA), EC 2.6.1.11
   N2-Acetyl-L-ornithine + 2-Oxoglutarate <-> N-Acetyl-L-glutamate 5-semialdehyde + L-Glutamate  (cytosol)
   Genes: WP_012646211.1

14. N-acetyl-g-glutamyl-phosphate reductase (AGPR), EC 1.2.1.38
   N-Acetyl-L-glutamate 5-semialdehyde + NADP+ + Phosphate <-> N-Acetyl-L-glutamyl 5-phosphate + H+ + NADPH  (cytosol)
   Genes: WP_012648709.1

15. N-acetylornithine deacetylase (NACODA)
   N-Acetyl-L-glutamate 5-semialdehyde + H2O -> Acetate + L-Glutamate 5-semialdehyde  (cytosol)
   Genes: WP_012648837.1

16. L-glutamate 5-semialdehyde dehydratase (spontaneous) (G5SADs)
   L-Glutamate 5-semialdehyde -> 1-Pyrroline-5-carboxylate + H+ + H2O  (cytosol)
   Genes: none (spontaneous)

17. 1-pyrroline-5-carboxylate dehydrogenase (P5CD), EC 1.5.1.12
   1-Pyrroline-5-carboxylate + 2 H2O + NAD+ -> L-Glutamate + H+ + NADH  (cytosol)
   Genes: WP_012647687.1

18. N-acetylglutamate synthase (ACGS), EC 2.3.1.1
   Acetyl-CoA + L-Glutamate -> N-Acetyl-L-glutamate + CoA + H+  (cytosol)
   Genes: WP_012648530.1

19. Acetylglutamate kinase (ACGK), EC 2.7.2.8
   N-Acetyl-L-glutamate + ATP -> N-Acetyl-L-glutamyl 5-phosphate + ADP  (cytosol)
   Genes: WP_012646210.1

20. Glutamate 5-kinase (GLU5K), EC 2.7.2.11
   ATP + L-Glutamate -> ADP + L-Glutamate 5-phosphate  (cytosol)
   Genes: WP_012645701.1

21. Glutamate-5-semialdehyde dehydrogenase (G5SD), EC 1.2.1.41
   L-Glutamate 5-phosphate + H+ + NADPH -> L-Glutamate 5-semialdehyde + NADP+ + Phosphate  (cytosol)
   Genes: WP_012645702.1

22. Pyrroline-5-carboxylate reductase (P5CR), EC 1.5.1.2
   1-Pyrroline-5-carboxylate + 2 H+ + NADPH -> NADP+ + L-Proline  (cytosol)
   Genes: WP_012646761.1

23. Aminopeptidase (pro-gly) (AMPTASEPG)
   H2O + L-Prolinylglycine -> Glycine + L-Proline  (cytosol)
   Genes: WP_012647086.1 or WP_012648180.1

24. Carbamoyl-phosphate synthase (glutamine-hydrolysing) (CBPS), EC 6.3.5.5
   2 ATP + L-Glutamine + H2O + Bicarbonate -> 2 ADP + Carbamoyl phosphate + L-Glutamate + 2 H+ + Phosphate  (cytosol)
   Genes: WP_012648337.1 and WP_012648342.1

25. Succinate-semialdehyde dehydrogenase (NADP) (SSALy), EC 1.2.1.79
   H2O + NADP+ + Succinic semialdehyde -> 2 H+ + NADPH + Succinate  (cytosol)
   Genes: WP_012648616.1

Genes: WP_012646210.1, WP_012648530.1, WP_012648837.1, WP_012646211.1, WP_012648709.1, WP_012647086.1, WP_012648180.1, WP_012646765.1, WP_012646216.1, WP_012646213.1, WP_012648337.1, WP_012648342.1, WP_012645702.1, WP_012645701.1, WP_012648613.1, WP_012645481.1, WP_012646212.1, WP_012647687.1, WP_012646761.1, WP_012645165.1, WP_012648616.1, WP_012648105.1